Pathway: Cell cycle - yeast - Aspergillus flavus
KEGG pathway afv04111
Organism: Aspergillus flavus (Eukaryotes > Fungi > Ascomycetes > Eurotiomycetes)
The steps and any description are KEGG's general ones. This genome's genes are matched to them by orthology.
Class: Cellular Processes > Cell growth and death

[Interactions and regulation (reference wiring, genes placed by orthology)]
  AFLA_004289 [TTK] activates AFLA_002240 [MAD1] by phosphorylation.
  AFLA_002240 [MAD1] dissociates from the complex of AFLA_010018 [MAD2] + AFLA_001189 [CDC20].
  The complex of AFLA_010018 [MAD2] + AFLA_001189 [CDC20] activates the complex of AFLA_010018 [MAD2] + AFLA_001189 [CDC20] + AFLA_006570 [BUB3].
  The complex of AFLA_010018 [MAD2] + AFLA_001189 [CDC20] + AFLA_006570 [BUB3] inhibits the complex of AFLA_010590 [APC1] group (AFLA_010590 [APC1], AFLA_001358 [APC2], AFLA_008232 [APC3], AFLA_003966 [APC4], AFLA_010564 [APC5], AFLA_011820 [APC6], AFLA_011802 [APC8], AFLA_003955 [APC10], AFLA_013768 [APC11]) + AFLA_001189 [CDC20].
  The complex of AFLA_010590 [APC1] group + AFLA_001189 [CDC20] inhibits AFLA_004265 [CDH1] by ubiquitination.
  AFLA_011033 [HRAD1] binds AFLA_014278 [HRAD17].
  The complex of AFLA_010718 [SKP1]/AFLA_002314 [CUL1]/AFLA_010686 [RBX1] + AFLA_001264 [CDC4]/AFLA_004148 [CDC4]/AFLA_005844 [CDC4] inhibits AFLA_002896 [CDC6] by ubiquitination.
  AFLA_002896 [CDC6] binds AFLA_008829 [ORC1] group (AFLA_008829 [ORC1], AFLA_005244 [ORC2], AFLA_013484 [ORC3], AFLA_005742 [ORC4], AFLA_003663 [ORC5], AFLA_006588 [ORC6]).
  AFLA_008829 [ORC1] group binds AFLA_011811 [MCM5] group (AFLA_011811 [MCM5], AFLA_008024 [MCM7], AFLA_008184 [MCM4], AFLA_002445 [MCM2], AFLA_000715 [MCM3], AFLA_013918 [MCM6]).
  The complex of AFLA_001574 [BUB1] + AFLA_006570 [BUB3] activates AFLA_001189 [CDC20] by phosphorylation.
  AFLA_006570 [BUB3] activates the complex of AFLA_010018 [MAD2] + AFLA_001189 [CDC20] + AFLA_006570 [BUB3].
  AFLA_001560 [CDC28]/AFLA_012384 [CDC28] acts indirectly on the complex of AFLA_001448 [PHO85]/AFLA_012048 [PHO85] + AFLA_000769 [PCL1].
  AFLA_001560 [CDC28]/AFLA_012384 [CDC28] activates AFLA_002896 [CDC6] by phosphorylation.
  AFLA_001588 [MIH1] activates AFLA_001560 [CDC28]/AFLA_012384 [CDC28] by dephosphorylation.
  AFLA_013519 [CKS1] binds AFLA_001560 [CDC28]/AFLA_012384 [CDC28].
  AFLA_003064 [ESP1] inhibits the complex of AFLA_006168 [SMC3] + AFLA_012838 [SCC1] + AFLA_001910 [STAG1_2].
  AFLA_003599 [BUB2] inhibits AFLA_006637 [TEM1].
  AFLA_007344 [PHO81] inhibits AFLA_001448 [PHO85]/AFLA_012048 [PHO85].
  AFLA_007344 [PHO81] is linked to Orthophosphate (relation type not given).
  AFLA_004009 [CDC45] binds AFLA_011811 [MCM5] group.
  The complex of AFLA_012729 [DBF4] + AFLA_010626 [CDC7] activates AFLA_011811 [MCM5] group by phosphorylation.
  The complex of AFLA_010718 [SKP1]/AFLA_002314 [CUL1]/AFLA_010686 [RBX1] + AFLA_006171 [MET30] inhibits AFLA_008319 [SWE1] by ubiquitination.
  AFLA_008319 [SWE1] inhibits the complex of AFLA_001560 [CDC28]/AFLA_012384 [CDC28] + AFLA_000674 [CLB2] by phosphorylation.
  The complex of AFLA_001560 [CDC28]/AFLA_012384 [CDC28] + AFLA_000674 [CLB2] inhibits AFLA_001013 [SWI5] by phosphorylation.
  AFLA_001013 [SWI5] induces expression of AFLA_001448 [PHO85]/AFLA_012048 [PHO85].
  AFLA_005626 [PRMT5] inhibits AFLA_008319 [SWE1] by phosphorylation.
  The complex of AFLA_010590 [APC1] group + AFLA_004265 [CDH1] inhibits AFLA_000674 [CLB2] by ubiquitination.
  AFLA_005909 [MOB1] activates AFLA_000894 [CDC14] by phosphorylation.
  AFLA_000894 [CDC14] activates AFLA_004265 [CDH1] and AFLA_001013 [SWI5] by dephosphorylation.

[Genes]
  AFLA_001560: hypothetical protein [K04563; EC 2.7.11.22]
  AFLA_012384: hypothetical protein [K04563; EC 2.7.11.22]
  AFLA_002896: hypothetical protein [K02213]
  AFLA_008829: hypothetical protein [K02603]
  AFLA_005244: hypothetical protein [K02604]
  AFLA_013484: hypothetical protein [K02605]
  AFLA_005742: hypothetical protein [K02606]
  AFLA_003663: hypothetical protein [K02607]
  AFLA_006588: hypothetical protein [K02608]
  AFLA_002445: hypothetical protein [K02540; EC 5.6.2.3]
  AFLA_000715: hypothetical protein [K02541; EC 5.6.2.3]
  AFLA_008184: hypothetical protein [K02212; EC 5.6.2.3]
  AFLA_011811: hypothetical protein [K02209; EC 5.6.2.3]
  AFLA_013918: hypothetical protein [K02542; EC 5.6.2.3]
  AFLA_008024: hypothetical protein [K02210; EC 5.6.2.3]
  AFLA_010626: hypothetical protein [K02214; EC 2.7.11.1]
  AFLA_012729: hypothetical protein [K02309]
  AFLA_004009: hypothetical protein [K06628]
  AFLA_009312: hypothetical protein [K12412]
  AFLA_001290: hypothetical protein [K04371; EC 2.7.11.24]
  AFLA_010590: hypothetical protein [K03348]
  AFLA_001358: hypothetical protein [K03349]
  AFLA_008232: hypothetical protein [K03350]
  AFLA_003966: hypothetical protein [K03351]
  AFLA_010564: hypothetical protein [K03352]
  AFLA_011820: hypothetical protein [K03353]
  AFLA_011802: hypothetical protein [K03355]
  AFLA_003955: hypothetical protein [K03357]
  AFLA_013768: hypothetical protein [K03358]
  AFLA_001189: hypothetical protein [K03363]
  AFLA_010718: hypothetical protein [K03094]
  AFLA_002314: hypothetical protein [K03347]
  AFLA_010686: hypothetical protein [K03868; EC 2.3.2.32]
  AFLA_010876: hypothetical protein [K03360]
  AFLA_001264: hypothetical protein [K03361]
  AFLA_004148: hypothetical protein [K03361]
  AFLA_005844: hypothetical protein [K03361]
  AFLA_000769: hypothetical protein [K06656]
  AFLA_001448: hypothetical protein [K06655; EC 2.7.11.22]
  AFLA_012048: hypothetical protein [K06655; EC 2.7.11.22]
  AFLA_007344: hypothetical protein [K06653]
  AFLA_004289: hypothetical protein [K08866; EC 2.7.12.1]
  AFLA_002240: hypothetical protein [K06679]
  AFLA_010018: hypothetical protein [K02537]
  AFLA_001574: hypothetical protein [K02178; EC 2.7.11.1]
  AFLA_006570: hypothetical protein [K02180]
  AFLA_001303: hypothetical protein [K02307]
  AFLA_001250: hypothetical protein [K02216; EC 2.7.11.1]
  AFLA_003064: hypothetical protein [K02365; EC 3.4.22.49]
  AFLA_003398: hypothetical protein [K04354]
  AFLA_001866: hypothetical protein [K04382; EC 3.1.3.16]
  AFLA_010975: hypothetical protein [K03456]
  AFLA_003599: hypothetical protein [K02179]
  AFLA_006637: hypothetical protein [K06682]
  AFLA_005909: hypothetical protein [K06685]
  AFLA_000894: hypothetical protein [K06639; EC 3.1.3.16, 3.1.3.48]
  AFLA_001013: hypothetical protein [K09202]
  AFLA_004265: hypothetical protein [K03364]
  AFLA_000674: hypothetical protein [K23469]
  AFLA_001588: hypothetical protein [K02555; EC 3.1.3.48]
  AFLA_013519: hypothetical protein [K02219]
  AFLA_008319: hypothetical protein [K03114; EC 2.7.11.1]
  AFLA_006171: hypothetical protein [K10259]
  AFLA_005307: hypothetical protein [K18669; EC 2.7.12.1]
  AFLA_005626: hypothetical protein [K02516; EC 2.1.1.320]
  AFLA_011033: hypothetical protein [K02830; EC 3.1.11.2]
  AFLA_014278: hypothetical protein [K06662]
  AFLA_007843: hypothetical protein [K11272]
  AFLA_010724: hypothetical protein [K09173]
  AFLA_004509: hypothetical protein [K06666]
  AFLA_006168: hypothetical protein [K06669]
  AFLA_012838: hypothetical protein [K06670]
  AFLA_001910: hypothetical protein [K06671]
  AFLA_012791: hypothetical protein [K06672]
  AFLA_005726: hypothetical protein [K06674]
  AFLA_007879: hypothetical protein [K06675]
  AFLA_005458: hypothetical protein [K06676]
  AFLA_010627: hypothetical protein [K06677]
  AFLA_011721: hypothetical protein [K06678]
